Proteoglycan biosynthesis
Canis familiaris pathway, WikiPathways WP4784
This pathway was inferred from Homo sapiens pathway WP4784.gpml (WP4784_r137911) with a 94.0% conversion rate.
Classified as: multiple epiphyseal dysplasia 7; trichorhinophalangeal syndrome type I; diastrophic dysplasia; classic metabolic pathway; atelosteogenesis; brachyolmia; achondrogenesis type IB; Desbuquois dysplasia; multiple epiphyseal dysplasia 4; hereditary multiple exostoses

Proteoglycan (PG) synthesis is a complex mechanism that can be divided in four main steps. Core protein synthesis occurs in the rough endoplasmic reticulum (RER). Once PG core protein has been synthesized, it moves from the RER to the Golgi apparatus where the first sugar of glycosaminoalycan (GAG) chain is added on Ser residues. GAG synthesis continues by glycosyltransferases that transfer sugar moieties from UDP-sugars to GAG chains. UDP-sugars are synthesized in the cytoplasm and are translocated in the Golgi apparatus by an antiporter with UMP. Then UDP, the by-product of glycosyltransferase reactions, is hydrolyzed to UMP and phosphate by calcium activated nucleotidase 1 (CANT1). Chondroitin, dermatan and heparan sulfate synthesis starts on a Ser residue of the PG core protein with the formation of a tetrasaccharide linkage region composed of a xylose (Xyl), two galactoses (Gal) and a glucuronic acid (GlcUA). After tetrasaccharide synthesis, GAG chain elongation continues through the binding of specific saccharides defining chondroitin sulfate, dermatan sulfate and heparan sulfate. Specific enzymes are involved in this process and mutations in their gene cause different types of skeletal dysplasia (indicated in red boxes). The third step is GAG sulfation.  Sulfate enters in cells through the SLC26A2 transporter and it is activated to 30-phosphoadenosine 50-phosphosulfate (PAPS) by PAPS synthase (PAPSS) in the cytosol. Through a PAPS transporter (PAPST), PAPS moves to Golgi apparatus where it is used as sulfate donor by sulfotransferases to sulfate GAGs. This reaction also produces phosphoadenosine phosphate (PAP), that is hydrolyzed into AMP and phosphate by a Golgi resident phosphoadenosine phosphate phosphatase (gPAPP). Once synthesized, PGs are secreted in extracellular space.

Sulfation of GAGs is an important step in PG synthesis determining PG properties. Inorganic sulfate enters in cells through a sulfate/chloride antiporter named SLC26A2, but a small amount of sulfate could be derived from sulfur-containing amino acid metabolism. To be used by Golgi sulfotransferases, sulfate is activated to 30-phosphoadenosine 50-phosphosulfate (PAPS), the universal sulfate donor, by PAPS synthase (PAPSS2). The by-product of sulfotransferase reactions, phosphoadenosine phosphate (PAP), is hydrolyzed by a Golgi resident phosphoadenosine phosphate phosphatase (gPAPP) in order to prevent feedback inhibition of these reactions.

Linked with a dotted arrow to the GeneProduct nodes are skeletal dysplasias caused by mutation in the respective gene.

For further details, see Paganini et al.

Interactions (the order is not curated; it follows the arrows of the diagram):
1. CANT1 [golgi apparatus] leads to OMIM:617719 Epiphyseal dysplasia, multiple, 7; OMIM:251450 Desbuquois dysplasia 1 (dashed line)
2. UDP [golgi apparatus] is converted to PO4(.2-) [golgi apparatus] (catalysed by CANT1 [golgi apparatus])
3. UDP [golgi apparatus] is converted to UMP [golgi apparatus] (catalysed by CANT1 [golgi apparatus])
4. Proteoglycan core synthesized in rough endoplasmic reticulum [endoplasmic reticulum] leads to PG core protein
5. PG core protein + UDP xylose [golgi apparatus] -- Xylose [golgi apparatus] + UDP [golgi apparatus] (catalysed by (XYLT1, XYLT2); PMID 26582078, 25126564)
6. Xylose [golgi apparatus] + UDP galactose [golgi apparatus] -- Galactose [golgi apparatus] + UDP [golgi apparatus] (catalysed by B4GALT7 [golgi apparatus]; PMID 26582078, 25126564)
7. Galactose [golgi apparatus] + UDP galactose [golgi apparatus] -- Galactose [golgi apparatus] + UDP [golgi apparatus] (catalysed by B3GALT6 [golgi apparatus]; PMID 26582078, 25126564)
8. Galactose [golgi apparatus] + Uridine diphosphate glucuronic acid [golgi apparatus] -- D-glucuronic acid [golgi apparatus] + UDP [golgi apparatus] (catalysed by B3GAT3 [golgi apparatus]; PMID 26582078, 25126564)
9. D-glucuronic acid [golgi apparatus] leads to GlcUA-Gal-Gal-Xyl-protein
10. GlcUA-Gal-Gal-Xyl-protein -- N-Acetylgalactosamine [golgi apparatus] (catalysed by CSGALNACT1 [golgi apparatus]; PMID 17253960, 18316376, 12716890, 11514575, 11788602, 12446672)
11. N-Acetylgalactosamine [golgi apparatus] -- D-glucuronic acid [golgi apparatus] (catalysed by CHSY1 [golgi apparatus])
12. D-glucuronic acid [golgi apparatus] -- N-Acetylgalactosamine [golgi apparatus] (catalysed by CHSY1 [golgi apparatus])
13. N-Acetylgalactosamine [golgi apparatus] leads to Glycosylated proteoglycan [golgi apparatus]
14. Glycosylated proteoglycan [golgi apparatus] leads to Sulfation of proteoglycan [golgi apparatus]
15. Sulfation of proteoglycan [golgi apparatus] leads to Newly synthesized proteoglycan [golgi apparatus]
16. Newly synthesized proteoglycan [golgi apparatus] leads to Newly synthesized proteoglycan (PMID 26308067, 26327396)
17. N-Acetylgalactosamine [golgi apparatus] -- L-Iduronic acid [golgi apparatus] (catalysed by CHSY1 [golgi apparatus])
18. L-Iduronic acid [golgi apparatus] -- N-Acetylgalactosamine [golgi apparatus] (catalysed by CHSY1 [golgi apparatus])
19. GlcUA-Gal-Gal-Xyl-protein -- N-acetylglucosamines [golgi apparatus] (catalysed by EXTL3 [golgi apparatus]; PMID 25126564)
20. N-acetylglucosamines [golgi apparatus] -- D-glucuronic acid [golgi apparatus] (catalysed by (EXT2 (ACCS), EXT1); PMID 25126564)
21. D-glucuronic acid [golgi apparatus] -- N-acetylglucosamines [golgi apparatus] (catalysed by (EXT2 (ACCS), EXT1); PMID 25126564)
22. N-acetylglucosamines [golgi apparatus] leads to Glycosylated proteoglycan [golgi apparatus]
23. CSGALNACT1 [golgi apparatus] leads to OMIM:616615 CSGALNACT1 deficiency (joint dislocations and mild skeletal dysplasia) [golgi apparatus] (dashed line)
24. CHSY1 [golgi apparatus] leads to OMIM:605282 Temtamy preaxial brachydactyly syndrome [golgi apparatus] (dashed line)
25. B4GALT7 [golgi apparatus] leads to OMIM:130070 Ehlers-Danlos syndrome, spondylodysplastic type, 1 [golgi apparatus] (dashed line)
26. B3GAT3 [golgi apparatus] leads to OMIM:245600 Multiple joint dislocations, short stature, and craniofacial dysmorphism with or without congenital heart defects [golgi apparatus] (dashed line)
27. B3GALT6 [golgi apparatus] leads to OMIM:271640 Spondyloepimetaphyseal dysplasia with joint laxity, type 1, with or without fractures [golgi apparatus] (dashed line)
28. XYLT1 [golgi apparatus] leads to OMIM:615777 Desbuquois dysplasia 2 [golgi apparatus] (dashed line)
29. XYLT2 [golgi apparatus] leads to OMIM:605822 Spondyloocular syndrome [golgi apparatus] (dashed line)
30. (EXT2 (ACCS), EXT1) leads to OMIM:150230 Trichorhinophalangeal syndrome, type II; OMIM:133700 Exostoses, multiple, type I (dashed line)
31. EXTL3 [golgi apparatus] leads to OMIM:617425 Immunoskeletal dysplasia with neurodevelopmental abnormalities [golgi apparatus] (dashed line)
32. Sulfur-containing amino acid metabolism leads to Sulfate ion (SO42-)
33. Sulfate ion (SO42-) is converted to PAPS (catalysed by PAPSS2)
34. PAPS -- PAPS [golgi apparatus] (catalysed by SLC35B3, SLC35B2; PMID 12716889, 16492677)
35. PAPS [golgi apparatus] is converted to Phosphoadenosine phosphate [golgi apparatus] (catalysed by CHST14 [golgi apparatus], CHST3 [golgi apparatus])
36. Phosphoadenosine phosphate [golgi apparatus] is converted to ADENOSINE MONOPHOSPHATE [golgi apparatus] (catalysed by BPNT2 [golgi apparatus]; PMID 18695242)
37. PAPSS2 leads to OMIM:612847 Brachyolmia type 4 with mild epiphyseal and metaphyseal changes (dashed line)
38. Sulfate ion (SO42-) -- Sulfate ion (SO42-) (catalysed by SLC26A2; PMID 1978318)
39. SLC26A2 leads to OMIM:600972 Achondrogenesis, type IB; OMIM:256050 Atelosteogenesis, type II; OMIM:222600 Diastrophic dysplasia; OMIM:226900 Epiphyseal dysplasia, multiple, 4 (dashed line)
40. Chloride -- Chloride (catalysed by SLC26A2; PMID 1978318)
41. BPNT2 [golgi apparatus] leads to OMIM:614078 Chondrodysplasia with joint dislocations, gPAPP Type [golgi apparatus] (dashed line)
42. CHST14 [golgi apparatus] leads to OMIM:601776 Ehlers-Danlos syndrome, musculocontractural type, 1 [golgi apparatus] (dashed line)
43. CHST3 [golgi apparatus] leads to OMIM:143095 Spondyloepiphyseal dysplasia with congenital joint dislocations [golgi apparatus] (dashed line)

Genes and proteins (18): CSGALNACT1, SLC35B2, B3GALT6, BPNT2, B4GALT7, CHSY1, PAPSS2, ACCS, XYLT1, CHST3, SLC26A2, XYLT2, EXTL3, B3GAT3, CHST14, SLC35B3, EXT1, CANT1

Metabolites: UDP xylose (CHEBI:16082), PAPS (CHEBI:17980), Sulfate ion (SO42-) (CHEBI:16189), Uridine diphosphate glucuronic acid (CHEBI:17200), Xylose (CHEBI:18222), PO4(.2-) (CHEBI:29932), Galactose (CHEBI:28260), UDP (CHEBI:17659), Chloride (CHEBI:17996), UMP (CHEBI:16695), Phosphoadenosine phosphate (CHEBI:17985), ADENOSINE MONOPHOSPHATE (CHEBI:16027), D-glucuronic acid (CHEBI:4178), N-Acetylgalactosamine (CHEBI:28800), UDP galactose (CHEBI:18307), N-acetylglucosamines (CHEBI:59640), L-Iduronic acid (CHEBI:24769)

Diagram labels: Golgi apparatus; Cytoplasm; Extracellular space
References:
- Kamiyama S et al. (2003) Molecular cloning and identification of 3'-phosphoadenosine 5'-phosphosulfate transporter. J Biol Chem. PMID 12716889
- Sato T et al. (2003) Differential roles of two N-acetylgalactosaminyltransferases, CSGalNAcT-1, and a novel enzyme, CSGalNAcT-2. Initiation and elongation in synthesis of chondroitin sulfate. J Biol Chem. PMID 12446672
- Hästbacka J et al. (1990) Diastrophic dysplasia gene maps to the distal long arm of chromosome 5. Proc Natl Acad Sci U S A. PMID 1978318
- Uyama T et al. (2002) Molecular cloning and expression of human chondroitin N-acetylgalactosaminyltransferase: the key enzyme for chain initiation and elongation of chondroitin/dermatan sulfate on the protein linkage region tetrasaccharide shared by heparin/heparan sulfate. J Biol Chem. PMID 11788602
- Mihov D et al. (2015) Glycosaminoglycans: Sorting determinants in intracellular protein traffic. Int J Biochem Cell Biol. PMID 26327396
- Mizumoto S et al. (2015) Mutations in Biosynthetic Enzymes for the Protein Linker Region of Chondroitin/Dermatan/Heparan Sulfate Cause Skeletal and Skin Dysplasias. Biomed Res Int. PMID 26582078
- Kitagawa H et al. (2003) Molecular cloning of a chondroitin polymerizing factor that cooperates with chondroitin synthase for chondroitin polymerization. J Biol Chem. PMID 12716890
- Kamiyama S et al. (2006) Molecular cloning and characterization of a novel 3'-phosphoadenosine 5'-phosphosulfate transporter, PAPST2. J Biol Chem. PMID 16492677
- Izumikawa T et al. (2008) Identification of chondroitin sulfate glucuronyltransferase as chondroitin synthase-3 involved in chondroitin polymerization: chondroitin polymerization is achieved by multiple enzyme complexes consisting of chondroitin synthase family members. J Biol Chem. PMID 18316376
- Vynios DH (2014) Metabolism of cartilage proteoglycans inhealth and disease. Biomed Res Int. PMID 25105124
- Paganini C et al. (2019) Bone and connective tissue disorders caused by defects in glycosaminoglycan biosynthesis: a panoramic view. FEBS J. PMID 31286677
- Izumikawa T et al. (2007) Involvement of chondroitin sulfate synthase-3 (chondroitin synthase-2) in chondroitin polymerization through its interaction with chondroitin synthase-1 or chondroitin-polymerizing factor. Biochem J. PMID 17253960
- Frederick JP et al. (2008) A role for a lithium-inhibited Golgi nucleotidase in skeletal development and sulfation. Proc Natl Acad Sci U S A. PMID 18695242
- Prydz K (2015) Determinants of Glycosaminoglycan (GAG)Structure. Biomolecules. PMID 26308067
- Mizumoto S et al. (2014) Human genetic disorders and knockout mice deficient in glycosaminoglycan. Biomed Res Int. PMID 25126564
- Kitagawa H et al. (2001) Molecular cloning and expression of a human chondroitin synthase. J Biol Chem. PMID 11514575